Organism: Winmispira thermophila DSM 6578. Proteins placed by automatic annotation (unreviewed entries).

Sub-pathway: XMP from IMP
Step 1 of 1: IMP dehydrogenase (EC 1.1.1.205). Genes: guaB (Spith_1026, G0GD06)
  IMP + NAD(+) + H2O = XMP + NADH + H(+) [RHEA:11708]

Pathway: XMP biosynthesis via de novo pathway (purine metabolism) in Winmispira thermophila DSM 6578.
